TCA cycle, glyoxylate bypass in Thioflavicoccus mobilis 8321

Genome GCF_000327045.1 (Gammaproteobacteria); 1 of 2 orthologous groups present.

- AceB, Malate synthase (COG2225; EC 2.3.3.9): THIMO_RS05010 (WP_015280004.1, 725 aa)
Not found in this genome: AceA (COG2224)
